Organism: Zoysia japonica

Inferred computationally, by protein orthology, from the curated rice pathway; names of forms and residue numbers follow that pathway's proteins.

Steps:

(1) CPK6-like + 6 Ca++ -> activated CPK6-like
4 Ca2+ + Homologues of CPK6 like -> Activated CPK6 like
Location: cytosol
Inhibited by: Homologues of PP2C-like
Where:
  Homologues of CPK6 like = any of Zjn_sc00067.1.g00430.1.sm.mk, Zjn_sc00013.1.g06550.1.sm.mkhc, Zjn_sc00012.1.g07850.1.am.mk, Zjn_sc00070.1.g00250.1.sm.mk, Zjn_sc00066.1.g00090.1.sm.mk, Zjn_sc00068.1.g03060.1.sm.mkhc, Zjn_sc00040.1.g02880.1.am.mk, Zjn_sc00062.1.g01050.1.sm.mkhc, Zjn_sc00003.1.g14920.1.sm.mkhc, Zjn_sc00022.1.g05180.1.am.mkhc, Zjn_sc00001.1.g06380.1.sm.mkhc, Zjn_sc00039.1.g00690.1.sm.mkhc, Zjn_sc00004.1.g08310.1.am.mkhc, Zjn_sc00028.1.g03130.1.am.mk, Zjn_sc00031.1.g02070.1.am.mkhc, Zjn_sc00014.1.g00570.1.am.mk, Zjn_sc00044.1.g03360.1.sm.mkhc, Zjn_sc00023.1.g01290.1.sm.mkhc, Zjn_sc00013.1.g06610.1.sm.mkhc, Zjn_sc00014.1.g06840.1.sm.mkhc, Zjn_sc00045.1.g04910.1.sm.mkhc, Zjn_sc09255.1.g00010.1.am.mk, Zjn_sc00027.1.g03820.1.am.mkhc, Zjn_sc00027.1.g00510.1.am.mkhc, Zjn_sc00028.1.g01500.1.sm.mkhc, Zjn_sc00027.1.g06310.1.am.mkhc, Zjn_sc00107.1.g00500.1.am.mk, Zjn_sc00014.1.g07960.1.sm.mkhc, Zjn_sc00141.1.g00440.1.am.mkhc, Zjn_sc00013.1.g07900.1.sm.mkhc, Zjn_sc00097.1.g00850.1.am.mkhc, Zjn_sc00144.1.g00540.1.sm.mkhc, Zjn_sc00106.1.g00820.1.sm.mkhc, Zjn_sc00127.1.g00700.1.sm.mkhc
  Activated CPK6 like = complex of 4 Ca2+, Homologues of CPK6 like
  Homologues of PP2C-like = any of Zjn_sc00012.1.g00250.1.sm.mkhc, Zjn_sc00027.1.g03340.1.am.mkhc, Zjn_sc00036.1.g03680.1.sm.mkhc

Genes (37): Zjn_sc00001.1.g06380.1.sm.mkhc, Zjn_sc00003.1.g14920.1.sm.mkhc, Zjn_sc00004.1.g08310.1.am.mkhc, Zjn_sc00012.1.g00250.1.sm.mkhc, Zjn_sc00012.1.g07850.1.am.mk, Zjn_sc00013.1.g06550.1.sm.mkhc, Zjn_sc00013.1.g06610.1.sm.mkhc, Zjn_sc00013.1.g07900.1.sm.mkhc, Zjn_sc00014.1.g00570.1.am.mk, Zjn_sc00014.1.g06840.1.sm.mkhc, Zjn_sc00014.1.g07960.1.sm.mkhc, Zjn_sc00022.1.g05180.1.am.mkhc, Zjn_sc00023.1.g01290.1.sm.mkhc, Zjn_sc00027.1.g00510.1.am.mkhc, Zjn_sc00027.1.g03340.1.am.mkhc, Zjn_sc00027.1.g03820.1.am.mkhc, Zjn_sc00027.1.g06310.1.am.mkhc, Zjn_sc00028.1.g01500.1.sm.mkhc, Zjn_sc00028.1.g03130.1.am.mk, Zjn_sc00031.1.g02070.1.am.mkhc, Zjn_sc00036.1.g03680.1.sm.mkhc, Zjn_sc00039.1.g00690.1.sm.mkhc, Zjn_sc00040.1.g02880.1.am.mk, Zjn_sc00044.1.g03360.1.sm.mkhc, Zjn_sc00045.1.g04910.1.sm.mkhc, Zjn_sc00062.1.g01050.1.sm.mkhc, Zjn_sc00066.1.g00090.1.sm.mk, Zjn_sc00067.1.g00430.1.sm.mk, Zjn_sc00068.1.g03060.1.sm.mkhc, Zjn_sc00070.1.g00250.1.sm.mk, Zjn_sc00097.1.g00850.1.am.mkhc, Zjn_sc00106.1.g00820.1.sm.mkhc, Zjn_sc00107.1.g00500.1.am.mk, Zjn_sc00127.1.g00700.1.sm.mkhc, Zjn_sc00141.1.g00440.1.am.mkhc, Zjn_sc00144.1.g00540.1.sm.mkhc, Zjn_sc09255.1.g00010.1.am.mk

These steps make up the pathway: Abscisic acid (ABA) mediated signaling
Plant Reactome R-ZJA-3899351; GO: abscisic acid-activated signaling pathway (GO:0009738)

Parent pathway: ABA biosynthesis and mediated signaling; Response to Drought; HSFA7/ HSFA6B-regulatory network-induced by drought and ABA.; Response to salinity